Pathway: Bacterial chemotaxis - Candidatus Nitrohelix vancouverensis
KEGG pathway nva02030
Organism: Candidatus Nitrohelix vancouverensis (Prokaryotes > Bacteria > Nitrospinota > Nitrohelix)
Genes are placed on KEGG's reference pathway by orthology. The organism may not use every step.
Only part of this genome's gene assignments is listed here.
Class: Cellular Processes > Cell motility

[Genes]
  fliG (G3M78_07175): flagellar motor switch protein FliG [K02410]
  fliM (G3M78_08575): flagellar motor switch protein FliM [K02416]
  fliN (G3M78_08580): flagellar motor switch protein FliN [K02417]
  G3M78_05235: chemotaxis protein CheB [K03412; EC 3.1.1.61, 3.5.1.44]
  G3M78_14105: PAS domain-containing protein [K13924; EC 2.1.1.80, 3.1.1.61]
